Dimethylallyl diphosphate biosynthesis in Nocardioides marmoriginsengisoli

Class: Isoprenoid biosynthesis. Proteins placed by automatic annotation (unreviewed entries).

Sub-pathway: dimethylallyl diphosphate from (2E)-4-hydroxy-3-methylbutenyl diphosphate
Step 1 of 1: 4-hydroxy-3-methylbut-2-enyl diphosphate reductase (EC 1.17.7.4). Genes: ispH (EFK50_18470, A0A3N0CD72)
  dimethylallyl diphosphate + 2 oxidized [2Fe-2S]-[ferredoxin] + H2O = (2E)-4-hydroxy-3-methylbut-2-enyl diphosphate + 2 reduced [2Fe-2S]-[ferredoxin] + 2 H(+) [RHEA:24825]
  isopentenyl diphosphate + 2 oxidized [2Fe-2S]-[ferredoxin] + H2O = (2E)-4-hydroxy-3-methylbut-2-enyl diphosphate + 2 reduced [2Fe-2S]-[ferredoxin] + 2 H(+) [RHEA:24488]
